Organism: Medicago truncatula
Source: MapMan bin assignment (PLAZA 5.0)

Genes assigned to this bin (1):
- Medtr7g073990

MapMan bin: Photosynthesis > photophosphorylation > photosystem II > photosynthetic acclimation > regulatory acetylation > lysine acetyltransferase (NSI)
Identifier: 1.1.1.5.2.1
Parent bin: Photosynthesis > photophosphorylation > photosystem II > photosynthetic acclimation > regulatory acetylation
